EMBL GEMs Williamsia herbipolensis ARP1: Cofactor and Prosthetic Group Biosynthesis
Organism: Williamsia herbipolensis ARP1
120 reactions and 115 genes.
The model file names no subsystems; reactions are grouped by the subsystem or pathway that their identifiers have in BiGG, VMH, KEGG or MetaCyc, so a group may be only a fragment of its pathway.

1. 4-amino-4-deoxychorismate synthase, EC 2.6.1.85
   Chorismate + L-Glutamine -> 4-amino-4-deoxychorismate + L-Glutamate  (cytosol)
   Genes: WP_045824973.1 and WP_082079929.1

2. 4-aminobenzoate synthase, EC 4.1.3.38
   4-amino-4-deoxychorismate -> 4-Aminobenzoate + H+ + Pyruvate  (cytosol)
   Genes: WP_045824277.1 or WP_082080116.1

3. Dihydropteroate synthase, EC 2.5.1.15
   4-Aminobenzoate + 6-hydroxymethyl-dihydropterin pyrophosphate -> Dihydropteroate + Diphosphate  (cytosol)
   Genes: WP_045823425.1 or WP_045824516.1

4. Dihydrofolate synthase, EC 6.3.2.17
   ATP + Dihydropteroate + L-Glutamate -> ADP + 7,8-Dihydrofolate + H+ + Phosphate  (cytosol)
   Genes: WP_045822389.1

5. Dihydrofolate reductase, EC 1.5.1.3
   7,8-Dihydrofolate + H+ + Nicotinamide adenine dinucleotide phosphate - reduced <-> Nicotinamide adenine dinucleotide phosphate + 5,6,7,8-Tetrahydrofolate  (cytosol)
   Genes: WP_045822504.1 or WP_045823661.1

6. 1-deoxy-D-xylulose 5-phosphate synthase, EC 2.2.1.7
   Glyceraldehyde 3-phosphate + H+ + Pyruvate -> CO2 + 1-deoxy-D-xylulose 5-phosphate  (cytosol)
   Genes: WP_045822640.1

7. 1-deoxy-D-xylulose reductoisomerase, EC 1.1.1.267
   1-deoxy-D-xylulose 5-phosphate + H+ + Nicotinamide adenine dinucleotide phosphate - reduced -> 2-C-methyl-D-erythritol 4-phosphate + Nicotinamide adenine dinucleotide phosphate  (cytosol)
   Genes: WP_045822457.1

8. 2-C-methyl-D-erythritol 4-phosphate cytidylyltransferase, EC 2.7.7.60
   2-C-methyl-D-erythritol 4-phosphate + CTP + H+ -> 4-(cytidine 5'-diphospho)-2-C-methyl-D-erythritol + Diphosphate  (cytosol)
   Genes: WP_045821877.1

9. 4-(cytidine 5'-diphospho)-2-C-methyl-D-erythritol kinase, EC 2.7.1.148
   4-(cytidine 5'-diphospho)-2-C-methyl-D-erythritol + ATP -> 2-phospho-4-(cytidine 5'-diphospho)-2-C-methyl-D-erythritol + ADP + H+  (cytosol)
   Genes: WP_045821973.1

10. 2-C-methyl-D-erythritol 2,4-cyclodiphosphate synthase, EC 4.6.1.12
   2-phospho-4-(cytidine 5'-diphospho)-2-C-methyl-D-erythritol -> 2-C-methyl-D-erythritol 2,4-cyclodiphosphate + CMP  (cytosol)
   Genes: WP_045821878.1

11. 2C-methyl-D-erythritol 2,4 cyclodiphosphate dehydratase
   2-C-methyl-D-erythritol 2,4-cyclodiphosphate + Nicotinamide adenine dinucleotide - reduced -> 1-hydroxy-2-methyl-2-(E)-butenyl 4-diphosphate + H2O + Nicotinamide adenine dinucleotide  (cytosol)
   Genes: WP_045821668.1 or WP_045822459.1

12. 1-hydroxy-2-methyl-2-(E)-butenyl 4-diphosphate reductase (dmpp), EC 1.17.1.2
   H+ + 1-hydroxy-2-methyl-2-(E)-butenyl 4-diphosphate + Nicotinamide adenine dinucleotide - reduced -> Dimethylallyl diphosphate + H2O + Nicotinamide adenine dinucleotide  (cytosol)
   Genes: WP_045822064.1 or WP_045823014.1

13. Dimethylallyltranstransferase, EC 2.5.1.1
   Dimethylallyl diphosphate + Isopentenyl diphosphate -> Geranyl diphosphate + Diphosphate  (cytosol)
   Genes: WP_045823296.1

14. Geranyltranstransferase, EC 2.5.1.10
   Geranyl diphosphate + Isopentenyl diphosphate -> Farnesyl diphosphate + Diphosphate  (cytosol)
   Genes: WP_045822051.1 or WP_045823089.1 or WP_045823296.1

15. Octaprenyl pyrophosphate synthase, EC 2.5.1.90
   Farnesyl diphosphate + 5 Isopentenyl diphosphate -> All-trans-Octaprenyl diphosphate + 5 Diphosphate  (cytosol)
   Genes: WP_045823861.1

16. 1,4-dihydroxy-2-naphthoate octaprenyltransferase
   1,4-Dihydroxy-2-naphthoate + All-trans-Octaprenyl diphosphate -> 2-Demethylmenaquinone 8 + CO2 + H+ + Diphosphate  (cytosol)
   Genes: WP_045823905.1

17. S-adenosylmethione:2-demethylmenaquinone methyltransferase
   2-Demethylmenaquinone 8 + S-Adenosyl-L-methionine -> S-Adenosyl-L-homocysteine + H+ + Menaquinone 8  (cytosol)
   Genes: WP_045820950.1 or WP_082079857.1

18. Isopentenyl-diphosphate D-isomerase, EC 5.3.3.2
   Isopentenyl diphosphate <-> Dimethylallyl diphosphate  (cytosol)
   Genes: WP_045824598.1

19. 1-hydroxy-2-methyl-2-(E)-butenyl 4-diphosphate reductase (ipdp), EC 1.17.1.2
   H+ + 1-hydroxy-2-methyl-2-(E)-butenyl 4-diphosphate + Nicotinamide adenine dinucleotide - reduced -> H2O + Isopentenyl diphosphate + Nicotinamide adenine dinucleotide  (cytosol)
   Genes: WP_045822064.1 or WP_045823014.1

20. Pyridoxine 5'-phosphate synthase
   1-deoxy-D-xylulose 5-phosphate + Nicotinamide adenine dinucleotide + O-Phospho-4-hydroxy-L-threonine -> CO2 + H+ + 2 H2O + Nicotinamide adenine dinucleotide - reduced + Pyridoxine 5'-phosphate + Phosphate  (cytosol)

21. Pyridoxine 5'-phosphate oxidase, EC 1.4.3.5
   O2 + Pyridoxine 5'-phosphate -> Hydrogen peroxide + Pyridoxal 5'-phosphate  (cytosol)
   Genes: WP_082080392.1

22. D-alanine transaminase
   D-Alanine + Pyridoxal 5'-phosphate -> Pyridoxamine 5'-phosphate + Pyruvate  (cytosol)

23. Pyridoxamine 5'-phosphate oxidase, EC 1.4.3.5
   H2O + O2 + Pyridoxamine 5'-phosphate -> Hydrogen peroxide + Ammonium + Pyridoxal 5'-phosphate  (cytosol)
   Genes: WP_082080392.1

24. Pyridoxal 5-phosphate phosphatase, EC 3.1.3.74
   H2O + Pyridoxal 5'-phosphate -> Phosphate + Pyridoxal  (cytosol)
   Genes: WP_045821164.1

25. Pyridoxal kinase, EC 2.7.1.35
   ATP + Pyridoxal -> ADP + H+ + Pyridoxal 5'-phosphate  (cytosol)

26. Thiazole phosphate synthesis
   ATP + L-Cysteine + 1-deoxy-D-xylulose 5-phosphate + L-Tyrosine -> 4-Methyl-5-(2-phosphoethyl)-thiazole + L-Alanine + AMP + CO2 + H+ + H2O + Diphosphate + 4-Hydroxy-benzyl alcohol  (cytosol)
   Genes: WP_045821645.1 or WP_052688753.1

27. Thiamine-phosphate diphosphorylase, EC 2.5.1.3
   2-Methyl-4-amino-5-hydroxymethylpyrimidine diphosphate + 4-Methyl-5-(2-phosphoethyl)-thiazole + H+ -> Diphosphate + Thiamin monophosphate  (cytosol)
   Genes: WP_045821642.1

28. Thiamine-phosphate kinase, EC 2.7.4.16
   ATP + Thiamin monophosphate -> ADP + Thiamine diphosphate  (cytosol)
   Genes: WP_052688848.1 or WP_082080267.1

29. 2-oxoglutarate decarboxylase, EC 4.1.1.71
   2-Oxoglutarate + H+ + Thiamine diphosphate -> CO2 + Succinate semialdehyde-thiamin diphosphate anion  (cytosol)
   Genes: WP_045823866.1

30. 2-succinyl-6-hydroxy-2,4-cyclohexadiene 1-carboxylate synthase
   Isochorismate + Succinate semialdehyde-thiamin diphosphate anion -> 2-Succinyl-6-hydroxy-2,4-cyclohexadiene-1-carboxylate + Pyruvate + Thiamine diphosphate  (cytosol)
   Genes: WP_045823866.1

31. O-succinylbenzoate-CoA synthase, EC 4.2.1.113
   2-Succinyl-6-hydroxy-2,4-cyclohexadiene-1-carboxylate -> H2O + O-Succinylbenzoate  (cytosol)
   Genes: WP_045823742.1

32. O-succinylbenzoate-CoA ligase, EC 6.2.1.26
   ATP + Coenzyme A + O-Succinylbenzoate -> AMP + Diphosphate + O-Succinylbenzoyl-CoA  (cytosol)
   Genes: WP_045821883.1 or WP_082080353.1

33. Naphthoate synthase, EC 4.1.3.36
   O-Succinylbenzoyl-CoA -> Coenzyme A + 1,4-Dihydroxy-2-naphthoate  (cytosol)
   Genes: WP_045821069.1 or WP_045823873.1

34. Glutamyl-tRNA synthetase, EC 6.1.1.24
   ATP + L-Glutamate + TRNA (Glu) -> AMP + L-Glutamyl-tRNA(Glu) + Diphosphate  (cytosol)
   Genes: WP_045824779.1

35. Glutamyl-tRNA reductase, EC 1.2.1.70
   L-Glutamyl-tRNA(Glu) + H+ + Nicotinamide adenine dinucleotide phosphate - reduced -> L-Glutamate 1-semialdehyde + Nicotinamide adenine dinucleotide phosphate + TRNA (Glu)  (cytosol)
   Genes: WP_045821902.1

36. Glutamate-1-semialdehyde aminotransferase, EC 5.4.3.8
   L-Glutamate 1-semialdehyde <-> 5-Amino-4-oxopentanoate  (cytosol)
   Genes: WP_082080356.1

37. Porphobilinogen synthase, EC 4.2.1.24
   2 5-Amino-4-oxopentanoate -> H+ + 2 H2O + Porphobilinogen  (cytosol)
   Genes: WP_045821905.1

38. Hydroxymethylbilane synthase, EC 4.3.1.8
   H2O + 4 Porphobilinogen -> Hydroxymethylbilane + 4 Ammonium  (cytosol)
   Genes: WP_045821903.1

39. Uroporphyrinogen-III synthase, EC 4.2.1.75
   Hydroxymethylbilane -> H2O + Uroporphyrinogen III  (cytosol)
   Genes: WP_045821904.1

40. Uroporphyrinogen methyltransferase, EC 2.1.1.107
   2 S-Adenosyl-L-methionine + Uroporphyrinogen III -> 2 S-Adenosyl-L-homocysteine + Dihydrosirohydrochlorin + H+  (cytosol)
   Genes: WP_045822482.1

41. Sirohydrochlorin dehydrogenase (NAD), EC 1.3.1.76
   Dihydrosirohydrochlorin + Nicotinamide adenine dinucleotide -> H+ + Nicotinamide adenine dinucleotide - reduced + Sirohydrochlorin  (cytosol)
   Genes: WP_045822482.1

42. Sirohydrochlorin ferrochelatase, EC 4.99.1.4
   Fe2+ + Sirohydrochlorin -> 3 H+ + Siroheme  (cytosol)
   Genes: WP_045822482.1

43. SHCHD3
   Dihydrosirohydrochlorin + Nicotinamide adenine dinucleotide -> H+ + Nicotinamide adenine dinucleotide - reduced + Sirohydrochlorin 2  (cytosol)
   Genes: WP_045822482.1

44. Uroporphyrinogen decarboxylase (uroporphyrinogen III), EC 4.1.1.37
   4 H+ + Uroporphyrinogen III -> 4 CO2 + Coproporphyrinogen III  (cytosol)
   Genes: WP_045822641.1

45. Coproporphyrinogen oxidase (O2 required), EC 1.3.3.3
   Coproporphyrinogen III + 2 H+ + O2 -> 2 CO2 + 2 H2O + Protoporphyrinogen IX  (cytosol)
   Genes: WP_045823344.1

46. Protoporphyrinogen oxidase (aerobic), EC 1.3.3.4
   1.5 O2 + Protoporphyrinogen IX -> 3 H2O + Protoporphyrin  (cytosol)
   Genes: WP_045822642.1

47. Ferrochelatase, EC 4.99.1.1
   Fe2+ + Protoporphyrin -> 2 H+ + Protoheme  (cytosol)
   Genes: WP_045822721.1

48. O-Phospho-4-hydroxy-L-threonine:2-oxoglutarate aminotransferase, EC 2.6.1.52
   L-Glutamate + 2-Oxo-3-hydroxy-4-phosphobutanoate <-> 2-Oxoglutarate + O-Phospho-4-hydroxy-L-threonine  (cytosol)
   Genes: WP_045824136.1

49. 4-Hydroxy-L-threonine synthase, EC 4.2.3.1
   H2O + O-Phospho-4-hydroxy-L-threonine -> 4-Hydroxy-L-threonine + Phosphate  (cytosol)
   Genes: WP_045822196.1

50. 4-Hydroxy-L-threonine kinase, EC 2.7.1
   4-Hydroxy-L-threonine + ATP -> ADP + H+ + O-Phospho-4-hydroxy-L-threonine  (cytosol)

51. S-adenosylmethione:2-demthylmenaquinole methyltransferase (menaquinone 8), EC 2.1.1.163
   2-Demethylmenaquinol 8 + S-Adenosyl-L-methionine -> S-Adenosyl-L-homocysteine + H+ + Menaquinol 8  (cytosol)
   Genes: WP_045823833.1 or WP_082079857.1

52. Aspartate 1-decarboxylase, EC 4.1.1.15
   L-Aspartate + H+ -> Beta-Alanine + CO2  (cytosol)
   Genes: WP_045824408.1 or WP_082079845.1

53. Pantothenate synthase, EC 6.3.2.1
   Beta-Alanine + ATP + (R)-Pantoate -> AMP + H+ + (R)-Pantothenate + Diphosphate  (cytosol)
   Genes: WP_045824409.1

54. Pantothenate kinase, EC 2.7.1.33
   ATP + (R)-Pantothenate -> D-4'-Phosphopantothenate + ADP + H+  (cytosol)
   Genes: WP_045822052.1 or WP_045824407.1

55. Phosphopantothenate-cysteine ligase, EC 6.3.2.5
   D-4'-Phosphopantothenate + CTP + L-Cysteine -> N-((R)-4-Phosphopantothenoyl)-L-cysteine + CMP + H+ + Diphosphate  (cytosol)
   Genes: WP_045822678.1

56. Phosphopantothenoylcysteine decarboxylase, EC 4.1.1.36
   N-((R)-4-Phosphopantothenoyl)-L-cysteine + H+ -> CO2 + Pantetheine 4'-phosphate  (cytosol)
   Genes: WP_045822678.1

57. Pantetheine-phosphate adenylyltransferase, EC 2.7.7.3
   ATP + H+ + Pantetheine 4'-phosphate -> Dephospho-CoA + Diphosphate  (cytosol)
   Genes: WP_045822402.1

58. Dephospho-CoA kinase, EC 2.7.1.24
   ATP + Dephospho-CoA -> ADP + Coenzyme A + H+  (cytosol)
   Genes: WP_045823013.1

59. L-aspartate oxidase, EC 1.5.99
   L-Aspartate + Fumarate -> H+ + Iminoaspartate + Succinate  (cytosol)
   Genes: WP_065973450.1

60. Quinolinate synthase, EC 2.5.1.72
   Dihydroxyacetone phosphate + Iminoaspartate -> 2 H2O + Phosphate + Quinolinate  (cytosol)
   Genes: WP_045823048.1

61. Nicotinate-nucleotide diphosphorylase (carboxylating), EC 2.4.2.19
   2 H+ + 5-Phospho-alpha-D-ribose 1-diphosphate + Quinolinate -> CO2 + Nicotinate D-ribonucleotide + Diphosphate  (cytosol)
   Genes: WP_045823047.1

62. Biotin synthase (ala-L producing)
   L-Cysteine + Dethiobiotin -> L-Alanine + Biotin + 2 H+  (cytosol)
   Genes: WP_082080189.1

63. Biotin synthase, EC 2.8.1.6
   Dethiobiotin + 2 Sulfur <-> Biotin + Hydrogen sulfide  (cytosol)
   Genes: WP_082080189.1

64. Cobinamide adenyltransferase, EC 2.5.1.17
   ATP + Cobinamide + H+ <-> Adenosyl cobinamide + Inorganic triphosphate  (cytosol)
   Genes: WP_045822467.1

65. Cob(I)alamin adenosyltransferase, EC 2.5.1.17
   ATP + Cob(I)alamin + H+ <-> Adenosylcobalamin + Inorganic triphosphate  (cytosol)
   Genes: WP_045822467.1

66. Cobinamide adenyltransferase
   ATP + Cobinamide + H2O -> Adenosyl cobinamide + Phosphate + Diphosphate  (cytosol)

67. Cob(I)alamin adenosyltransferase, EC 2.5.1.17
   ATP + Cob(I)alamin + H2O -> Adenosylcobalamin + Phosphate + Diphosphate  (cytosol)

68. Cyclic pyranopterin monophosphate synthase, EC 4.1.99.18
   GTP + H2O -> Cyclic pyranopterin monophosphate + Diphosphate  (cytosol)
   Genes: (WP_045823730.1 and WP_082080394.1) or (WP_045824150.1 and WP_082080394.1)

69. Molybdopterin synthase
   Cyclic pyranopterin monophosphate + Cu2+ + 2 MoaD Protein with thiocarboxylate -> 5 H+ + 2 MoaD Protein with carboxylate + Molybdopterin  (cytosol)

70. Molybdopterin synthase sulfurylase
   ATP + H+ + MoaD Protein with carboxylate -> MoaD Protein with bound AMP + Diphosphate  (cytosol)
   Genes: WP_045824977.1

71. MoaD sulfuration (nadh, assumed)
   IscS with bound sulfur + MoaD Protein with bound AMP + Nicotinamide adenine dinucleotide - reduced -> AMP + IscS sulfur acceptor protein + MoaD Protein with thiocarboxylate + Nicotinamide adenine dinucleotide  (cytosol)

72. ISC Cysteine desulfuration
   L-Cysteine + IscS sulfur acceptor protein -> L-Alanine + IscS with bound sulfur  (cytosol)
   Genes: WP_045823395.1

73. Molybdopterin adenylyltransferase, EC 2.7.7.75
   ATP + H+ + Molybdopterin -> Adenylated molybdopterin + Diphosphate  (cytosol)
   Genes: WP_045824153.1

74. Bis-molybdenum cofactor synthase
   Molybdenum cofactor + Adenylated molybdopterin -> AMP + Bis-molybdenum cofactor + Cu2+  (cytosol)
   Genes: WP_045821817.1

75. Bis-molybdopterin guanine dinucleotide synthase (single GDP)
   Bis-molybdenum cofactor + GTP + H+ -> Bis-molybdopterin mono-guanine dinucleotide + Diphosphate  (cytosol)
   Genes: WP_045822387.1

76. Bis-molybdopterin guanine dinucleotide synthase
   Bis-molybdopterin mono-guanine dinucleotide + GTP + H+ -> Bis-molybdopterin guanine dinucleotide + Diphosphate  (cytosol)
   Genes: WP_045822387.1

77. Molybdenum cofactor synthase
   2 H+ + Molybdate + Adenylated molybdopterin -> AMP + Cu2+ + H2O + Molybdenum cofactor  (cytosol)
   Genes: WP_045821817.1

78. 3,4-Dihydroxy-2-butanone-4-phosphate synthase, EC 4.1.99.12
   D-Ribulose 5-phosphate -> 3,4-dihydroxy-2-butanone 4-phosphate + Formate + H+  (cytosol)

79. Riboflavin synthase, EC 2.5.1.78
   4-(1-D-Ribitylamino)-5-aminouracil + 3,4-dihydroxy-2-butanone 4-phosphate -> 6,7-Dimethyl-8-(1-D-ribityl)lumazine + 2 H2O + Phosphate  (cytosol)
   Genes: WP_045822684.1 and WP_045822686.1

80. Riboflavin synthase, EC 2.5.1.9
   2 6,7-Dimethyl-8-(1-D-ribityl)lumazine -> 4-(1-D-Ribitylamino)-5-aminouracil + Riboflavin  (cytosol)
   Genes: WP_045822684.1 and WP_045822686.1

81. Riboflavin kinase, EC 2.7.1.26
   ATP + Riboflavin -> ADP + FMN + H+  (cytosol)
   Genes: WP_045822940.1 or WP_082080054.1

82. FMN adenylyltransferase, EC 2.7.7.2
   ATP + FMN + H+ -> Flavin adenine dinucleotide oxidized + Diphosphate  (cytosol)
   Genes: WP_082080054.1

83. FMN reductase, EC 1.5.1.42
   FMN + H+ + Nicotinamide adenine dinucleotide - reduced -> Reduced FMN + Nicotinamide adenine dinucleotide  (cytosol)
   Genes: WP_045820845.1

84. Erythrose 4-phosphate dehydrogenase, EC 1.2.1.72
   D-Erythrose 4-phosphate + H2O + Nicotinamide adenine dinucleotide <-> 4-Phospho-D-erythronate + 2 H+ + Nicotinamide adenine dinucleotide - reduced  (cytosol)

85. Erythronate 4-phosphate (4per) dehydrogenase, EC 1.1.1.290
   4-Phospho-D-erythronate + Nicotinamide adenine dinucleotide <-> H+ + Nicotinamide adenine dinucleotide - reduced + 2-Oxo-3-hydroxy-4-phosphobutanoate  (cytosol)

86. GDP diphosphokinase, EC 2.7.6.5
   ATP + GDP -> AMP + H+ + Guanosine 3',5'-bis(diphosphate)  (cytosol)

87. Guanosine-3',5'-bis(diphosphate) 3'-diphosphatase, EC 3.1.7.2
   H2O + Guanosine 3',5'-bis(diphosphate) -> GDP + Diphosphate  (cytosol)
   Genes: WP_052688809.1

88. Glutathione oxidoreductase, EC 1.8.1.7
   Oxidized glutathione + H+ + Nicotinamide adenine dinucleotide phosphate - reduced <-> 2 Reduced glutathione + Nicotinamide adenine dinucleotide phosphate  (cytosol)
   Genes: WP_045822478.1

89. Formaldehyde glutathione ligase (spontaneous), EC 4.4.1.22
   Formaldehyde + Reduced glutathione <-> Hydroxymethylglutathione  (cytosol)
   Genes: none (spontaneous)

90. Formaldehyde dehydrogenase, EC 1.1.1, 1.1.1.284
   Hydroxymethylglutathione + Nicotinamide adenine dinucleotide <-> S-Formylglutathione + H+ + Nicotinamide adenine dinucleotide - reduced  (cytosol)
   Genes: WP_045823749.1 or WP_045824581.1

91. S-Formylglutathione hydralase, EC 3.1.2.12
   S-Formylglutathione + H2O -> Formate + Reduced glutathione + H+  (cytosol)
   Genes: WP_045821151.1 or WP_045821246.1 or WP_082080032.1 or WP_082080210.1

92. GTP cyclohydrolase I, EC 3.5.4.16
   GTP + H2O -> 2-Amino-4-hydroxy-6-(erythro-1,2,3-trihydroxypropyl)dihydropteridine triphosphate + Formate + H+  (cytosol)
   Genes: WP_045824517.1

93. Dihydroneopterin triphosphate pyrophosphatase, EC 3.6.1.67
   2-Amino-4-hydroxy-6-(erythro-1,2,3-trihydroxypropyl)dihydropteridine triphosphate + H2O -> Dihydroneopterin monophosphate + H+ + Diphosphate  (cytosol)
   Genes: WP_045821537.1 or WP_045823473.1 or WP_045823487.1 or WP_082079799.1

94. Dihydroneopterin monophosphate dephosphorylase, EC 3.6.1.-
   Dihydroneopterin monophosphate + H2O -> Dihydroneopterin + Phosphate  (cytosol)
   Genes: WP_045821470.1 or WP_045821537.1 or WP_045823487.1 or WP_082079799.1

95. Dihydroneopterin aldolase reversible, EC 4.1.2.25
   Dihydroneopterin <-> 6-hydroxymethyl dihydropterin + Glycolaldehyde  (cytosol)
   Genes: WP_045824515.1

96. 6-hydroxymethyl-dihydropterin pyrophosphokinase, EC 2.7.6.3
   6-hydroxymethyl dihydropterin + ATP -> 6-hydroxymethyl-dihydropterin pyrophosphate + AMP + H+  (cytosol)

97. GTP cyclohydrolase II (25drapp), EC 3.5.4.25
   GTP + 3 H2O -> 2,5-Diamino-6-(ribosylamino)-4-(3H)-pyrimidinone 5'-phosphate + Formate + 2 H+ + Diphosphate  (cytosol)

98. Diaminohydroxyphosphoribosylaminopryrimidine deaminase (25drapp), EC 3.5.4.26
   2,5-Diamino-6-(ribosylamino)-4-(3H)-pyrimidinone 5'-phosphate + H+ + H2O -> 5-Amino-6-(5'-phosphoribosylamino)uracil + Ammonium  (cytosol)
   Genes: WP_045822683.1

99. 5-amino-6-(5-phosphoribosylamino)uracil reductase, EC 1.1.1.193
   5-Amino-6-(5'-phosphoribosylamino)uracil + H+ + Nicotinamide adenine dinucleotide phosphate - reduced -> 5-Amino-6-(5'-phosphoribitylamino)uracil + Nicotinamide adenine dinucleotide phosphate  (cytosol)
   Genes: WP_045822568.1

100. Pyrimidine phosphatase, EC 3.1.3.-
   5-Amino-6-(5'-phosphoribitylamino)uracil + H2O -> 4-(1-D-Ribitylamino)-5-aminouracil + Phosphate  (cytosol)

101. GTP diphosphokinase, EC 2.7.6.5
   ATP + GTP -> AMP + Guanosine 3'-diphosphate 5'-triphosphate + H+  (cytosol)
   Genes: WP_082079999.1 or WP_082080081.1

102. Guanosine 3'-diphosphate 5'-triphosphate 3'-diphosphatase, EC 3.1.7.2
   Guanosine 3'-diphosphate 5'-triphosphate + H2O -> GTP + Diphosphate  (cytosol)
   Genes: WP_052688809.1

103. Hydroxymethylpyrimidine kinase (ATP), EC 2.7.1.49
   4-Amino-5-hydroxymethyl-2-methylpyrimidine + ATP -> 4-Amino-2-methyl-5-phosphomethylpyrimidine + ADP + H+  (cytosol)
   Genes: WP_045821647.1

104. Phosphomethylpyrimidine kinase, EC 2.7.4.7
   4-Amino-2-methyl-5-phosphomethylpyrimidine + ATP -> 2-Methyl-4-amino-5-hydroxymethylpyrimidine diphosphate + ADP  (cytosol)
   Genes: WP_045821647.1

105. Isochorismate synthase, EC 5.4.4.2
   Chorismate <-> Isochorismate  (cytosol)
   Genes: WP_082080431.1

106. Isochorismatase, EC 3.3.2.1
   H2O + Isochorismate -> 2,3-Dihydro-2,3-dihydroxybenzoate + Pyruvate  (cytosol)

107. 2,3-dihydro-2,3-dihydroxybenzoate dehydrogenase, EC 1.3.1.28
   2,3-Dihydro-2,3-dihydroxybenzoate + Nicotinamide adenine dinucleotide <-> 2,3-Dihydroxybenzoate + H+ + Nicotinamide adenine dinucleotide - reduced  (cytosol)
   Genes: WP_045821845.1 or WP_045823770.1

108. 2,3-dihydroxybenzoate adenylate synthase, EC 2.7.7.58
   2,3-Dihydroxybenzoate + ATP + H+ -> (2,3-Dihydroxybenzoyl)adenylate + Diphosphate  (cytosol)
   Genes: WP_045824335.1

109. Enterochelin synthase
   3 (2,3-Dihydroxybenzoyl)adenylate + 3 L-seryl-AMP -> 6 AMP + Enterochelin + 9 H+  (cytosol)
   Genes: WP_045822488.1 or WP_045823611.1

110. Enterochelin synthase
   3 (2,3-Dihydroxybenzoyl)adenylate + 3 L-seryl-AMP -> 6 AMP + Enterochelin + 6 H+  (cytosol)
   Genes: WP_045822488.1

111. 3-methyl-2-oxobutanoate hydroxymethyltransferase, EC 2.1.2.11
   3-Methyl-2-oxobutanoate + H2O + 5,10-Methylenetetrahydrofolate -> 2-Dehydropantoate + 5,6,7,8-Tetrahydrofolate  (cytosol)
   Genes: WP_045823315.1

112. 2-dehydropantoate 2-reductase, EC 1.1.1.169
   2-Dehydropantoate + H+ + Nicotinamide adenine dinucleotide phosphate - reduced -> Nicotinamide adenine dinucleotide phosphate + (R)-Pantoate  (cytosol)
   Genes: WP_045824906.1

113. NAD diphosphatase, EC 3.6.1.9
   H2O + Nicotinamide adenine dinucleotide -> AMP + 2 H+ + NMN  (cytosol)
   Genes: WP_045823439.1

114. NMN nucleosidase, EC 3.2.2.14
   H2O + NMN -> H+ + Nicotinamide + Alpha-D-Ribose 5-phosphate  (cytosol)

115. Nicotinamidase, EC 3.5.1.19
   H2O + Nicotinamide -> Nicotinate + Ammonium  (cytosol)
   Genes: WP_045821709.1

116. NAD kinase, EC 2.7.1.23
   ATP + Nicotinamide adenine dinucleotide -> ADP + H+ + Nicotinamide adenine dinucleotide phosphate  (cytosol)
   Genes: WP_082080147.1

117. NAD synthase (nh3), EC 6.3.1.5
   ATP + Deamino-NAD+ + Ammonium -> AMP + H+ + Nicotinamide adenine dinucleotide + Diphosphate  (cytosol)
   Genes: WP_045823515.1

118. Nmn hydrolysis, EC 3.1.3.5
   H2O + NMN -> Phosphate + N Ribosylnicotinamide C11H15N2O5  (extracellular space)
   Genes: WP_082079711.1

119. Ribosylnicotinamide kinase, EC 2.7.1.22
   ATP + N Ribosylnicotinamide C11H15N2O5 -> ADP + H+ + NMN  (cytosol)
   Genes: WP_045820937.1

120. (L-seryl)adenylate synthase
   ATP + H+ + L-Serine <-> Diphosphate + L-seryl-AMP  (cytosol)
   Genes: WP_045821604.1 or WP_082080137.1